MapMan bin: Protein modification > lipidation
Species: Lactuca sativa
Database: MapMan bin assignment (PLAZA 5.0)
Identifier: 18.3
Parent bin: Protein modification
Child terms with annotated genes: Protein modification > lipidation > N-terminal myristoylation (2); Protein modification > lipidation > Cys-linked prenylation (5); Protein modification > lipidation > Cys-linked S-acylation (6); Protein modification > lipidation > glycophosphatidylinositol (GPI) anchor addition (27)

Protein modification > lipidation > N-terminal myristoylation (2):
- Lsat_1_v5_gn_4_94840
- Lsat_1_v5_gn_7_108740

Protein modification > lipidation > Cys-linked prenylation (5):
Lsat_1_v5_gn_1_78000, Lsat_1_v5_gn_2_119720, Lsat_1_v5_gn_2_92181, Lsat_1_v5_gn_6_55280, Lsat_1_v5_gn_9_14160

Protein modification > lipidation > Cys-linked S-acylation (6):
- Lsat_1_v5_gn_7_101440
- Lsat_1_v5_gn_7_43100
- Lsat_1_v5_gn_7_45841
- Lsat_1_v5_gn_7_83320
- Lsat_1_v5_gn_8_62900
- Lsat_1_v5_gn_9_120441

Protein modification > lipidation > glycophosphatidylinositol (GPI) anchor addition (27):
- Lsat_1_v5_gn_0_47721
- Lsat_1_v5_gn_1_77661
- Lsat_1_v5_gn_2_109700
- Lsat_1_v5_gn_2_60361
- Lsat_1_v5_gn_3_23040
- Lsat_1_v5_gn_3_32861
- Lsat_1_v5_gn_3_35920
- Lsat_1_v5_gn_3_8900
- Lsat_1_v5_gn_4_166260
- Lsat_1_v5_gn_4_181101
- Lsat_1_v5_gn_4_36140
- Lsat_1_v5_gn_4_85101
- Lsat_1_v5_gn_5_145360
- Lsat_1_v5_gn_5_179521
- Lsat_1_v5_gn_5_184141
- Lsat_1_v5_gn_6_80180
- Lsat_1_v5_gn_6_87521
- Lsat_1_v5_gn_7_30581
- Lsat_1_v5_gn_7_41980
- Lsat_1_v5_gn_7_51941
- Lsat_1_v5_gn_8_137620
- Lsat_1_v5_gn_8_56740
- Lsat_1_v5_gn_8_89520
- Lsat_1_v5_gn_9_118221
- Lsat_1_v5_gn_9_13060
- Lsat_1_v5_gn_9_97001
- Lsat_1_v5_gn_9_99701
